FAD biosynthesis in Corynebacterium sanguinis

Class: Cofactor biosynthesis. Proteins placed by automatic annotation (unreviewed entries).

Sub-pathway: FAD from FMN
Step 1 of 1: FAD synthase (EC 2.7.7.2); riboflavin kinase (EC 2.7.1.26). Genes: H0H28_12085 (A0A6C1U340)
  FMN + ATP + H(+) = FAD + diphosphate [RHEA:17237]
  riboflavin + ATP = FMN + ADP + H(+) [RHEA:14357]
